EMBL GEMs Domibacillus aminovorans DSM 4337: 4 hydroxyphenylacetate catabolism
Organism: Domibacillus aminovorans DSM 4337
5 reactions and 3 genes.
The model file names no subsystems; reactions are grouped by the subsystem or pathway that their identifiers have in BiGG, VMH, KEGG or MetaCyc, so a group may be only a fragment of its pathway.

1. 4 hydroxyphenylacetate 3 monooxygenase FADH2, EC 1.14.14.9
   Flavin adenine dinucleotide reduced + O2 + 4-Hydroxyphenylacetate → Flavin adenine dinucleotide oxidized + H2O + 3-4-Dihydroxyphenylacetate  (cytosol)
   Genes: WP_018392951.1

2. 3 4 dihydroxyphenylacetate 2 3 dioxygenase, EC 1.13.11.15
   O2 + 3-4-Dihydroxyphenylacetate → H+ + 2-Hydroxy-5-carboxymethylmuconate-Semialdehyde  (cytosol)

3. 5 carboxy 2 oxohept 3 enedioate decarboxylation
   H+ + 5-Carboxy-2-oxohept-3-enedioate → CO2 + 2-Hydroxyhepta-2-4-dienedioate  (cytosol)
   Genes: WP_018391764.1

4. 2hh24dd hydratase
   H2O + 2-Hydroxyhepta-2-4-dienedioate → 4-Hydroxy-2-ketopimelate  (cytosol)

5. 4h2kpi Lyase, EC 4.1.2.52
   4-Hydroxy-2-ketopimelate → Pyruvate + Succinic semialdehyde  (cytosol)
   Genes: WP_018393542.1

Genes: WP_018393542.1, WP_018392951.1, WP_018391764.1